Oxidative phosphorylation - Pseudomonas taiwanensis
KEGG pathway ptai00190
Organism: Pseudomonas taiwanensis (Prokaryotes > Bacteria > other Gammaproteobacteria > Pseudomonas)
Projected from a reference pathway through KEGG orthologs, so not all of it need apply to this organism.
Class: Metabolism > Energy metabolism

Reactions
* Succinate + Quinone => Fumarate + Hydroquinone. Quinone + Succinate <=> Hydroquinone + Fumarate (R02164, EC 1.3.5.1). Catalysed by succinate dehydrogenase flavoprotein subunit: ICN73_24400; succinate dehydrogenase iron-sulfur subunit: ICN73_24395; succinate dehydrogenase cytochrome b subunit: sdhC (ICN73_24410); succinate dehydrogenase membrane anchor subunit: sdhD (ICN73_24405).
* Ubiquinone + NADH + H+ => Ubiquinol + NAD+. Ubiquinone + NADH + H+ + 4 H+ <=> Ubiquinol + NAD+ + 4 H+ (R11945, EC 7.1.1.2). Catalysed by NADH-quinone oxidoreductase subunit A: ICN73_23985; NADH-quinone oxidoreductase subunit B: ICN73_23990; NADH-quinone oxidoreductase subunit E: nuoE (ICN73_24000); NADH-quinone oxidoreductase subunit F: nuoF (ICN73_24005); NADH-quinone oxidoreductase subunit G: nuoG (ICN73_24010); NADH-quinone oxidoreductase subunit H: nuoH (ICN73_24015); NADH-quinone oxidoreductase subunit I: nuoI (ICN73_24020); NADH-quinone oxidoreductase subunit J: nuoJ (ICN73_24025); NADH-quinone oxidoreductase subunit K: nuoK (ICN73_24030); NADH-quinone oxidoreductase subunit L: nuoL (ICN73_24035); NADH-quinone oxidoreductase subunit M: nuoM (ICN73_24040); NADH-quinone oxidoreductase subunit N: nuoN (ICN73_24045); NADH-quinone oxidoreductase subunit C/D: nuoC (ICN73_23995).

Other genes on the map
* ICN73_21155: NAD(P)/FAD-dependent oxidoreductase [K03885; EC 1.6.5.9]
* ICN73_22210: FAD-dependent oxidoreductase [K03885; EC 1.6.5.9]
* ICN73_03285: NAD(P)/FAD-dependent oxidoreductase [K03885; EC 1.6.5.9]
* petA (ICN73_11095): ubiquinol-cytochrome c reductase iron-sulfur subunit [K00411; EC 7.1.1.8]
* ICN73_11100: cytochrome bc complex cytochrome b subunit [K00412]
* ICN73_11105: cytochrome c1 [K00413]
* ICN73_02375: protoheme IX farnesyltransferase [K02257; EC 2.5.1.141]
* ICN73_06085: protoheme IX farnesyltransferase [K02257; EC 2.5.1.141]
* cyoD (ICN73_02380): cytochrome o ubiquinol oxidase subunit IV [K02300]
* ICN73_06110: cytochrome c oxidase subunit 3 [K02276; EC 7.1.1.9]
* ctaD (ICN73_06120): cytochrome c oxidase subunit I [K02274; EC 7.1.1.9]
* coxB (ICN73_06125): cytochrome c oxidase subunit II [K02275; EC 7.1.1.9]
* ICN73_06115: cytochrome c oxidase assembly protein [K02258]
* ICN73_06090: COX15/CtaA family protein [K02259; EC 1.17.99.9]
* ccoN (ICN73_24645): cytochrome-c oxidase, cbb3-type subunit I [K00404; EC 7.1.1.9]
* ccoN (ICN73_24665): cytochrome-c oxidase, cbb3-type subunit I [K00404; EC 7.1.1.9]
* ccoO (ICN73_24650): cytochrome-c oxidase, cbb3-type subunit II [K00405]
* ccoO (ICN73_24670): cytochrome-c oxidase, cbb3-type subunit II [K00405]
* ICN73_24655: cbb3-type cytochrome c oxidase subunit 3 [K00407]
* ICN73_24675: CcoQ/FixQ family Cbb3-type cytochrome c oxidase assembly chaperone [K00407]
* ccoP (ICN73_24660): cytochrome-c oxidase, cbb3-type subunit III [K00406]
* ccoP (ICN73_24680): cytochrome-c oxidase, cbb3-type subunit III [K00406]
* cyoC (ICN73_02385): cytochrome o ubiquinol oxidase subunit III [K02299]
* cyoB (ICN73_02390): cytochrome o ubiquinol oxidase subunit I [K02298; EC 7.1.1.3]
* cyoA (ICN73_02395): ubiquinol oxidase subunit II [K02297; EC 7.1.1.3]
* ICN73_10570: cytochrome ubiquinol oxidase subunit I [K00425; EC 7.1.1.7]
* cydB (ICN73_10575): cytochrome d ubiquinol oxidase subunit II [K00426; EC 7.1.1.7]
* atpA (ICN73_06480): F0F1 ATP synthase subunit alpha [K02111; EC 7.1.2.2, 7.2.2.1]
* atpD (ICN73_06490): F0F1 ATP synthase subunit beta [K02112; EC 7.1.2.2, 7.2.2.1]
* atpG (ICN73_06485): F0F1 ATP synthase subunit gamma [K02115]
* ICN73_06475: F0F1 ATP synthase subunit delta [K02113]
* ICN73_06495: F0F1 ATP synthase subunit epsilon [K02114]
* atpB (ICN73_06460): F0F1 ATP synthase subunit A [K02108]
* ICN73_06470: F0F1 ATP synthase subunit B [K02109]
* atpE (ICN73_06465): F0F1 ATP synthase subunit C [K02110]
* ppa (ICN73_03770): inorganic diphosphatase [K01507; EC 3.6.1.1]
* ppk1 (ICN73_07320): polyphosphate kinase 1 [K00937; EC 2.7.4.1]
* ppk2 (ICN73_02860): polyphosphate kinase 2 [K22468; EC 2.7.4.34]
* ppk2 (ICN73_05115): polyphosphate kinase 2 [K22468; EC 2.7.4.34]

Modules complete in this genome
* Cytochrome c oxidase, cbb3-type (M00156)
* NADH:quinone oxidoreductase, prokaryotes (M00144)
* Succinate dehydrogenase, prokaryotes (M00149)
* Cytochrome bc1 complex respiratory unit (M00151)
* Cytochrome c oxidase, prokaryotes (M00155)
* Cytochrome o ubiquinol oxidase (M00417)
* F-type ATPase, prokaryotes and chloroplasts (M00157)
